A KEGG organism pathway
Organism: Aquisphaera giovannonii (Prokaryotes > Bacteria > Planctomycetota > Aquisphaera)
Genes are placed on KEGG's reference pathway by orthology. The organism may not use every step.

[Reaction sequence 1]
Step 1: 5-Phospho-alpha-D-ribose 1-diphosphate + L-Glutamine => 5-Phosphoribosylamine. 5-Phosphoribosylamine + Diphosphate + L-Glutamate <=> L-Glutamine + 5-Phospho-alpha-D-ribose 1-diphosphate + H2O (R01072, EC 2.4.2.14). Catalysed by amidophosphoribosyltransferase: purF (OJF2_22430).
Step 2: 5-Phosphoribosylamine => 5'-Phosphoribosylglycinamide. ATP + 5-Phosphoribosylamine + Glycine <=> ADP + Orthophosphate + 5'-Phosphoribosylglycinamide (R04144, EC 6.3.4.13). Catalysed by phosphoribosylamine---glycine ligase: purD (OJF2_59620).
Step 3: 5'-Phosphoribosylglycinamide => 5'-Phosphoribosyl-N-formylglycinamide. 10-Formyltetrahydrofolate + 5'-Phosphoribosylglycinamide <=> Tetrahydrofolate + 5'-Phosphoribosyl-N-formylglycinamide (R04325, EC 2.1.2.2). Catalysed by phosphoribosylglycinamide formyltransferase 1: purN (OJF2_08910).
Step 4: 5'-Phosphoribosyl-N-formylglycinamide => 2-(Formamido)-N1-(5'-phosphoribosyl)acetamidine. ATP + 5'-Phosphoribosyl-N-formylglycinamide + L-Glutamine + H2O <=> ADP + Orthophosphate + 2-(Formamido)-N1-(5'-phosphoribosyl)acetamidine + L-Glutamate (R04463, EC 6.3.5.3). Catalysed by phosphoribosylformylglycinamidine synthase subunit PurQ / glutaminase: purQ (OJF2_56000); phosphoribosylformylglycinamidine synthase subunit PurSL: purL (OJF2_55980).
Step 5: 2-(Formamido)-N1-(5'-phosphoribosyl)acetamidine => Aminoimidazole ribotide. ATP + 2-(Formamido)-N1-(5'-phosphoribosyl)acetamidine <=> ADP + Orthophosphate + Aminoimidazole ribotide (R04208, EC 6.3.3.1). Catalysed by phosphoribosylformylglycinamidine cyclo-ligase: purM (OJF2_48560).
Step 6: Aminoimidazole ribotide => 5-Carboxyamino-1-(5-phospho-D-ribosyl)imidazole. ATP + Aminoimidazole ribotide + HCO3- <=> ADP + Orthophosphate + 5-Carboxyamino-1-(5-phospho-D-ribosyl)imidazole (R07404, EC 6.3.4.18). Catalysed by 5-(carboxyamino)imidazole ribonucleotide synthase: purK (OJF2_17330).
Step 7: 5-Carboxyamino-1-(5-phospho-D-ribosyl)imidazole <=> 1-(5-Phospho-D-ribosyl)-5-amino-4-imidazolecarboxylate (R07405, EC 5.4.99.18). Catalysed by 5-(carboxyamino)imidazole ribonucleotide mutase: purE (OJF2_17320).
Step 8: 1-(5-Phospho-D-ribosyl)-5-amino-4-imidazolecarboxylate <=> 1-(5'-Phosphoribosyl)-5-amino-4-(N-succinocarboxamide)-imidazole. ATP + 1-(5-Phospho-D-ribosyl)-5-amino-4-imidazolecarboxylate + L-Aspartate <=> ADP + Orthophosphate + 1-(5'-Phosphoribosyl)-5-amino-4-(N-succinocarboxamide)-imidazole (R04591, EC 6.3.2.6). Catalysed by phosphoribosylaminoimidazole-succinocarboxamide synthase: purC (OJF2_71110).
Step 9: 1-(5'-Phosphoribosyl)-5-amino-4-(N-succinocarboxamide)-imidazole <=> 1-(5'-Phosphoribosyl)-5-amino-4-imidazolecarboxamide. 1-(5'-Phosphoribosyl)-5-amino-4-(N-succinocarboxamide)-imidazole <=> Fumarate + 1-(5'-Phosphoribosyl)-5-amino-4-imidazolecarboxamide (R04559, EC 4.3.2.2). Catalysed by adenylosuccinate lyase: purB (OJF2_61530).
Step 10: 1-(5'-Phosphoribosyl)-5-amino-4-imidazolecarboxamide => 1-(5'-Phosphoribosyl)-5-formamido-4-imidazolecarboxamide. 10-Formyltetrahydrofolate + 1-(5'-Phosphoribosyl)-5-amino-4-imidazolecarboxamide <=> Tetrahydrofolate + 1-(5'-Phosphoribosyl)-5-formamido-4-imidazolecarboxamide (R04560, EC 2.1.2.3). Catalysed by phosphoribosylaminoimidazolecarboxamide formyltransferase / IMP cyclohydrolase: purH (OJF2_21380).
Step 11: 1-(5'-Phosphoribosyl)-5-formamido-4-imidazolecarboxamide <=> IMP. IMP + H2O <=> 1-(5'-Phosphoribosyl)-5-formamido-4-imidazolecarboxamide (R01127, EC 3.5.4.10). Catalysed by phosphoribosylaminoimidazolecarboxamide formyltransferase / IMP cyclohydrolase: purH.

[Reaction sequence 2]
Step 1: IMP => Xanthosine 5'-phosphate. IMP + NAD+ + H2O <=> Xanthosine 5'-phosphate + NADH + H+ (R01130, EC 1.1.1.205). Catalysed by IMP dehydrogenase: guaB_2 (OJF2_66540).
Step 2: Xanthosine 5'-phosphate => GMP. ATP + Xanthosine 5'-phosphate + Ammonia <=> AMP + Diphosphate + GMP (R01230, EC 6.3.5.2). Catalysed by GMP synthase (glutamine-hydrolysing): guaA (OJF2_71150). Alternatively: ATP + Xanthosine 5'-phosphate + L-Glutamine + H2O <=> AMP + Diphosphate + GMP + L-Glutamate (R01231, EC 6.3.5.2). Catalysed by GMP synthase (glutamine-hydrolysing): guaA.
Step 3: GMP <=> GDP. ATP + GMP <=> ADP + GDP (R00332, EC 2.7.4.8). Catalysed by guanylate kinase: gmk (OJF2_69640).
Step 4: GDP <=> GTP. ATP + GDP <=> ADP + GTP (R00330, EC 2.7.4.6). Catalysed by nucleoside-diphosphate kinase: ndk (OJF2_61310).

[Reaction sequence 3]
Step 1: IMP => N6-(1,2-Dicarboxyethyl)-AMP. GTP + IMP + L-Aspartate <=> GDP + Orthophosphate + N6-(1,2-Dicarboxyethyl)-AMP (R01135, EC 6.3.4.4). Catalysed by adenylosuccinate synthase: purA (OJF2_19650).
Step 2: N6-(1,2-Dicarboxyethyl)-AMP => AMP. N6-(1,2-Dicarboxyethyl)-AMP <=> Fumarate + AMP (R01083, EC 4.3.2.2). Catalysed by adenylosuccinate lyase: purB.
Step 3: AMP <=> ADP. ATP + AMP <=> 2 ADP (R00127, EC 2.7.4.3). Catalysed by adenylate kinase: adk_1 (OJF2_01830), adk_2 (OJF2_23790), adk_3 (OJF2_69600).
Step 4: ADP <=> ATP. ATP + NDP <=> ADP + Nucleoside triphosphate (R00331, EC 2.7.4.6). Catalysed by nucleoside-diphosphate kinase: ndk.

[Reaction sequence 4]
Step 1: GMP => Guanosine. GMP + H2O <=> Guanosine + Orthophosphate (R01227, EC 3.1.3.5). Catalysed by 5'-nucleotidase: nagD (OJF2_34290); 5'/3'-nucleotidase: surE_1 (OJF2_54760), surE_2 (OJF2_77660).
Step 2: Guanosine <=> Guanine. Guanosine + Orthophosphate <=> Guanine + alpha-D-Ribose 1-phosphate (R02147, EC 2.4.2.1). Catalysed by purine-nucleoside phosphorylase: punA_1 (OJF2_08920), punA_2 (OJF2_53050).
Step 3: Guanine => Xanthine. Guanine + H2O <=> Xanthine + Ammonia (R01676, EC 3.5.4.3). Catalysed by guanine deaminase: guaD_2 (OJF2_76440).
Step 4: Xanthine => Urate. Xanthine + NAD+ + H2O <=> Urate + NADH + H+ (R02103, EC 1.17.1.4). Catalysed by xanthine dehydrogenase YagR molybdenum-binding subunit: xdhA_1 (OJF2_12110), xdhA_2 (OJF2_71400); xanthine dehydrogenase YagS FAD-binding subunit: hcrB_1 (OJF2_12120), hcrB_2 (OJF2_71390); xanthine dehydrogenase YagT iron-sulfur-binding subunit: cutS_1 (OJF2_12100), cutS_2 (OJF2_71380).

[Reaction sequence 5 (genes listed for only part of it)]
Step 1: AMP => IMP. Reaction R00181. No gene is listed for this step.
Step 2: IMP => Inosine. IMP + H2O <=> Inosine + Orthophosphate (R01126, EC 3.1.3.5). Catalysed by 5'-nucleotidase: nagD; 5'/3'-nucleotidase: surE_1, surE_2.
Step 3: From the substrate of step 1: AMP => Adenosine. AMP + H2O <=> Adenosine + Orthophosphate (R00183, EC 3.1.3.5). Catalysed by 5'-nucleotidase: nagD; 5'/3'-nucleotidase: surE_1, surE_2.
Step 4: Adenosine => Inosine. Reaction R01560. No gene is listed for this step.
Step 5: Inosine <=> Hypoxanthine. Inosine + Orthophosphate <=> Hypoxanthine + alpha-D-Ribose 1-phosphate (R01863, EC 2.4.2.1). Catalysed by purine-nucleoside phosphorylase: punA_1, punA_2.
Step 6: Hypoxanthine => Xanthine. Hypoxanthine + NAD+ + H2O <=> Xanthine + NADH + H+ (R01768, EC 1.17.1.4). Catalysed by xanthine dehydrogenase YagR molybdenum-binding subunit: xdhA_1, xdhA_2; xanthine dehydrogenase YagS FAD-binding subunit: hcrB_1, hcrB_2; xanthine dehydrogenase YagT iron-sulfur-binding subunit: cutS_1, cutS_2.
Step 7: Xanthine => Urate. Reaction R02103 (xdhA_1, xdhA_2, hcrB_1, hcrB_2, cutS_1, cutS_2), as in step 4 of reaction sequence 4.

[Reaction sequence 6]
Step 1: ADP => dADP. dADP + Thioredoxin disulfide + H2O <=> Thioredoxin + ADP (R02017, EC 1.17.4.1). Catalysed by ribonucleoside-diphosphate reductase alpha chain: nrdJ (OJF2_39840).
Step 2: dADP <=> dATP. ATP + dADP <=> ADP + dATP (R01137, EC 2.7.4.6). Catalysed by nucleoside-diphosphate kinase: ndk.
Step 3: New starting compound: GDP => dGDP. dGDP + Thioredoxin disulfide + H2O <=> GDP + Thioredoxin (R02019, EC 1.17.4.1). Catalysed by ribonucleoside-diphosphate reductase alpha chain: nrdJ.
Step 4: dGDP <=> dGTP. ATP + dGDP <=> ADP + dGTP (R01857, EC 2.7.4.6). Catalysed by nucleoside-diphosphate kinase: ndk.
Step 5: New starting compound: CDP => dCDP. dCDP + Thioredoxin disulfide + H2O <=> Thioredoxin + CDP (R02024, EC 1.17.4.1). Catalysed by ribonucleoside-diphosphate reductase alpha chain: nrdJ.
Step 6: dCDP => dCTP. ATP + dCDP <=> ADP + dCTP (R02326, EC 2.7.4.6). Catalysed by nucleoside-diphosphate kinase: ndk.
Step 7: New starting compound: UDP => dUDP. dUDP + Thioredoxin disulfide + H2O <=> Thioredoxin + UDP (R02018, EC 1.17.4.1). Catalysed by ribonucleoside-diphosphate reductase alpha chain: nrdJ.
Step 8: dUDP => dUTP. ATP + dUDP <=> ADP + dUTP (R02331, EC 2.7.4.6). Catalysed by nucleoside-diphosphate kinase: ndk.

[Further reactions]
- D-Ribose 5-phosphate => 5-Phospho-alpha-D-ribose 1-diphosphate. ATP + D-Ribose 5-phosphate <=> AMP + 5-Phospho-alpha-D-ribose 1-diphosphate (R01049, EC 2.7.6.1). Catalysed by ribose-phosphate pyrophosphokinase: prs (OJF2_58330).
- 1-(5'-Phosphoribosyl)-5-amino-4-imidazolecarboxamide <=> 5-Amino-4-imidazolecarboxyamide. 1-(5'-Phosphoribosyl)-5-amino-4-imidazolecarboxamide + Diphosphate <=> 5-Amino-4-imidazolecarboxyamide + 5-Phospho-alpha-D-ribose 1-diphosphate (R04378, EC 2.4.2.7). Catalysed by adenine phosphoribosyltransferase: apt (OJF2_39580).
- Hypoxanthine => IMP. IMP + Diphosphate <=> Hypoxanthine + 5-Phospho-alpha-D-ribose 1-diphosphate (R01132, EC 2.4.2.8). Catalysed by hypoxanthine phosphoribosyltransferase: hpt (OJF2_04760).
- Adenine <=> Deoxyadenosine. Deoxyadenosine + Orthophosphate <=> Adenine + 2-Deoxy-D-ribose 1-phosphate (R02557, EC 2.4.2.1). Catalysed by purine-nucleoside phosphorylase: punA_1, punA_2.
- dAMP <=> dADP. ATP + dAMP <=> ADP + dADP (R01547, EC 2.7.4.3). Catalysed by adenylate kinase: adk_1, adk_2, adk_3.
- dAMP <=> Deoxyadenosine. dAMP + H2O <=> Deoxyadenosine + Orthophosphate (R02088, EC 3.1.3.5). Catalysed by 5'-nucleotidase: nagD; 5'/3'-nucleotidase: surE_1, surE_2.
- Deoxyinosine <=> Hypoxanthine. Deoxyinosine + Orthophosphate <=> Hypoxanthine + 2-Deoxy-D-ribose 1-phosphate (R02748, EC 2.4.2.1). Catalysed by purine-nucleoside phosphorylase: punA_1, punA_2.
- AMP <=> Adenine. AMP + Diphosphate <=> Adenine + 5-Phospho-alpha-D-ribose 1-diphosphate (R00190, EC 2.4.2.7). Catalysed by adenine phosphoribosyltransferase: apt.
- Adenosine <=> AMP. ATP + Adenosine <=> ADP + AMP (R00185, EC 2.7.1.20). Catalysed by adenosine kinase: adoK (OJF2_71000).
- Adenosine <=> Adenine. Adenosine + Orthophosphate <=> Adenine + alpha-D-Ribose 1-phosphate (R01561, EC 2.4.2.1). Catalysed by purine-nucleoside phosphorylase: punA_1, punA_2.
- Xanthine => Xanthosine 5'-phosphate. Xanthosine 5'-phosphate + Diphosphate <=> Xanthine + 5-Phospho-alpha-D-ribose 1-diphosphate (R02142, EC 2.4.2.8). Catalysed by hypoxanthine phosphoribosyltransferase: hpt.
- Xanthosine 5'-phosphate => Xanthosine. Xanthosine 5'-phosphate + H2O <=> Xanthosine + Orthophosphate (R02719, EC 3.1.3.5). Catalysed by 5'-nucleotidase: nagD; 5'/3'-nucleotidase: surE_1, surE_2.
- Xanthosine <=> Xanthine. Xanthosine + Orthophosphate <=> Xanthine + alpha-D-Ribose 1-phosphate (R02297, EC 2.4.2.1). Catalysed by purine-nucleoside phosphorylase: punA_1, punA_2.
- Urea => HCO3- + Ammonia. Urea + 2 H2O <=> HCO3- + 2 Ammonia (R13420, EC 3.5.1.5). Catalysed by urease subunit alpha: ureC (OJF2_73450); urease subunit beta: ureB (OJF2_73460); urease subunit gamma: ureA2 (OJF2_73470).
- ADP => P1,P4-Bis(5'-adenosyl)tetraphosphate. ADP + ATP <=> Orthophosphate + P1,P4-Bis(5'-adenosyl)tetraphosphate (R00126, EC 2.7.7.53). Catalysed by ATP adenylyltransferase: OJF2_16010.
- P1,P4-Bis(5'-adenosyl)tetraphosphate => ATP. P1,P4-Bis(5'-adenosyl)tetraphosphate + H2O <=> ATP + AMP (R00184, EC 3.6.1.17). Catalysed by bis(5'-nucleosidyl)-tetraphosphatase: mutT4 (OJF2_16300).
- ATP => 3',5'-Cyclic AMP. ATP <=> 3',5'-Cyclic AMP + Diphosphate (R00089, EC 4.6.1.1). Catalysed by adenylate cyclase, class 2: OJF2_61720.
- 3',5'-Cyclic AMP => AMP. 3',5'-Cyclic AMP + H2O <=> AMP (R00191, EC 3.1.4.53). Catalysed by 3',5'-cyclic-AMP phosphodiesterase: OJF2_19050.
- Guanine => GMP. GMP + Diphosphate <=> Guanine + 5-Phospho-alpha-D-ribose 1-diphosphate (R01229, EC 2.4.2.8). Catalysed by hypoxanthine phosphoribosyltransferase: hpt.
- dGTP => dGMP. dGTP + H2O <=> dGMP + Diphosphate (R01855, EC 3.6.1.-). Catalysed by XTP/dITP diphosphohydrolase: OJF2_60180.
- dGMP <=> Deoxyguanosine. dGMP + H2O <=> Deoxyguanosine + Orthophosphate (R01968, EC 3.1.3.5). Catalysed by 5'-nucleotidase: nagD; 5'/3'-nucleotidase: surE_1, surE_2.
- dGMP <=> dGDP. ATP + dGMP <=> ADP + dGDP (R02090, EC 2.7.4.8). Catalysed by guanylate kinase: gmk.
- N6-Succino-2-amino-2'-deoxyadenylate => dZMP. N6-Succino-2-amino-2'-deoxyadenylate <=> dZMP + Fumarate (R12851, EC 4.3.2.2). Catalysed by adenylosuccinate lyase: purB.
- dZMP => dZDP. dZMP + ATP <=> dZDP + ADP (R12852, EC 2.7.4.8). Catalysed by guanylate kinase: gmk.
- dZDP => dZTP. dZDP + ATP <=> dZTP + ADP (R12853, EC 2.7.4.6). Catalysed by nucleoside-diphosphate kinase: ndk.
- Deoxyguanosine <=> Guanine. Deoxyguanosine + Orthophosphate <=> Guanine + 2-Deoxy-D-ribose 1-phosphate (R01969, EC 2.4.2.1). Catalysed by purine-nucleoside phosphorylase: punA_1, punA_2.
- GTP => 3',5'-Cyclic GMP. GTP <=> 3',5'-Cyclic GMP + Diphosphate (R00434, EC 4.6.1.1). Catalysed by adenylate cyclase, class 2: OJF2_61720.
- GTP => P1,P4-Bis(5'-guanosyl) tetraphosphate. P1,P4-Bis(5'-guanosyl) tetraphosphate + H2O <=> GTP + GMP (R01232, EC 3.6.1.17). Catalysed by bis(5'-nucleosidyl)-tetraphosphatase: mutT4.
- IDP <=> ITP. ATP + IDP <=> ADP + ITP (R00722, EC 2.7.4.6). Catalysed by nucleoside-diphosphate kinase: ndk.
- ITP => IMP. ITP + H2O <=> IMP + Diphosphate (R00720, EC 3.6.1.66). Catalysed by XTP/dITP diphosphohydrolase: OJF2_60180.
- ADP-ribose => D-Ribose 5-phosphate. ADP-ribose + H2O <=> AMP + D-Ribose 5-phosphate (R01054, EC 3.6.1.13, 3.6.1.-). Catalysed by ADP-ribose diphosphatase: nudF_2 (OJF2_23110), nudF_3 (OJF2_58470).
- alpha-D-Ribose 1-phosphate <=> D-Ribose 5-phosphate (R01057, EC 5.4.2.2). Catalysed by phosphoglucomutase: pgcA (OJF2_54110).
- P1,P4-Bis(5'-xanthosyl) tetraphosphate => XTP. P1,P4-Bis(5'-xanthosyl) tetraphosphate + H2O <=> XTP + Xanthosine 5'-phosphate (R02805, EC 3.6.1.17). Catalysed by bis(5'-nucleosidyl)-tetraphosphatase: mutT4.
- XTP => Xanthosine 5'-phosphate. XTP + H2O <=> Xanthosine 5'-phosphate + Diphosphate (R02720, EC 3.6.1.66). Catalysed by XTP/dITP diphosphohydrolase: OJF2_60180.
- dIDP <=> dITP. ATP + dIDP <=> ADP + dITP (R03530, EC 2.7.4.6). Catalysed by nucleoside-diphosphate kinase: ndk.
- dITP => 2'-Deoxyinosine 5'-phosphate. dITP + H2O <=> 2'-Deoxyinosine 5'-phosphate + Diphosphate (R03531, EC 3.6.1.66). Catalysed by XTP/dITP diphosphohydrolase: OJF2_60180.
- 2',3'-Cyclic AMP => 3'-AMP. 2',3'-Cyclic AMP + H2O <=> 3'-AMP (R03537, EC 3.1.4.16). Catalysed by 2',3'-cyclic-nucleotide 2'-phosphodiesterase: OJF2_22250.
- 3'-AMP => Adenosine. 3'-AMP + H2O <=> Adenosine + Orthophosphate (R01562, EC 3.1.3.6). Catalysed by 5'/3'-nucleotidase: surE_1, surE_2.
- 2',3'-Cyclic GMP => Guanosine 3'-phosphate. 2',3'-Cyclic GMP + H2O <=> Guanosine 3'-phosphate (R05135, EC 3.1.4.16). Catalysed by 2',3'-cyclic-nucleotide 2'-phosphodiesterase: OJF2_22250.
- Guanosine 3'-phosphate => Guanosine. Guanosine 3'-phosphate + H2O <=> Guanosine + Orthophosphate (R02148, EC 3.1.3.6). Catalysed by 5'/3'-nucleotidase: surE_1, surE_2.
- Sulfate => Adenylyl sulfate. ATP + Sulfate <=> Diphosphate + Adenylyl sulfate (R00529, EC 2.7.7.4). Catalysed by bifunctional enzyme CysN/CysC: cysNC (OJF2_67400); sulfate adenylyltransferase subunit 2: cysD (OJF2_67410); sulfate adenylyltransferase: sat_cysC (OJF2_63180).
- Adenylyl sulfate => 3'-Phosphoadenylyl sulfate. ATP + Adenylyl sulfate <=> ADP + 3'-Phosphoadenylyl sulfate (R00509, EC 2.7.1.25). Catalysed by bifunctional enzyme CysN/CysC: cysNC.
- Adenylyl sulfate => P1,P4-Bis(5'-adenosyl)tetraphosphate. Adenylyl sulfate + ATP <=> Sulfate + P1,P4-Bis(5'-adenosyl)tetraphosphate (R01618, EC 2.7.7.53). Catalysed by ATP adenylyltransferase: OJF2_16010.

This pathway is Purine metabolism - Aquisphaera giovannonii.
KEGG pathway agv00230
Class: Metabolism > Nucleotide metabolism

[Modules complete in this genome]
- De novo purine biosynthesis, PRPP + glutamine => IMP (M00048)
- Adenine ribonucleotide biosynthesis, IMP => ADP,ATP (M00049)
- Guanine ribonucleotide biosynthesis, IMP => GDP,GTP (M00050)
- PRPP biosynthesis, ribose-5P => PRPP (M00005)
- Guanine ribonucleotide degradation, GMP => Urate (M00959)
